Organism: Trifolium pratense
Source: MapMan bin assignment (PLAZA 5.0)

Genes assigned to this bin (1):
- TPR.G33515

MapMan bin: Cell cycle organisation > organelle division > plastid division > FtsZ ring placement > assembly factor (MinD)
Identifier: 13.6.1.2.1
Parent bin: Cell cycle organisation > organelle division > plastid division > FtsZ ring placement
